A KEGG organism pathway
Organism: Flavobacterium magnum (Prokaryotes > Bacteria > Bacteroidota > Flavobacterium)
Projected from a reference pathway through KEGG orthologs, so not all of it need apply to this organism.
Only part of this genome's gene assignments is listed here.

## Reactions
  GTP => 2,5-Diamino-6-(5-phospho-D-ribosylamino)pyrimidin-4(3H)-one. GTP + 4 H2O <=> Formate + 2,5-Diamino-6-(5-phospho-D-ribosylamino)pyrimidin-4(3H)-one + 2 Orthophosphate (R00425, EC 3.5.4.25). Catalysed by 3,4-dihydroxy 2-butanone 4-phosphate synthase / GTP cyclohydrolase II: ribB (HYN48_11935).
  2,5-Diamino-6-(5-phospho-D-ribosylamino)pyrimidin-4(3H)-one => 5-Amino-6-(5'-phosphoribosylamino)uracil. 2,5-Diamino-6-(5-phospho-D-ribosylamino)pyrimidin-4(3H)-one + H2O <=> 5-Amino-6-(5'-phosphoribosylamino)uracil + Ammonia (R03459, EC 3.5.4.26). Catalysed by diaminohydroxyphosphoribosylaminopyrimidine deaminase / 5-amino-6-(5-phosphoribosylamino)uracil reductase: ribD (HYN48_15125).
  5-Amino-6-(5'-phosphoribosylamino)uracil => 5-Amino-6-(5'-phospho-D-ribitylamino)uracil. 5-Amino-6-(5'-phospho-D-ribitylamino)uracil + NADP+ <=> 5-Amino-6-(5'-phosphoribosylamino)uracil + NADPH + H+ (R03458, EC 1.1.1.193). Catalysed by diaminohydroxyphosphoribosylaminopyrimidine deaminase / 5-amino-6-(5-phosphoribosylamino)uracil reductase: ribD.
  D-Ribulose 5-phosphate => L-3,4-Dihydroxybutan-2-one 4-phosphate. D-Ribulose 5-phosphate <=> L-3,4-Dihydroxybutan-2-one 4-phosphate + Formate (R07281, EC 4.1.99.12). Catalysed by 3,4-dihydroxy 2-butanone 4-phosphate synthase / GTP cyclohydrolase II: ribB.
  Riboflavin => FMN. ATP + Riboflavin <=> ADP + FMN (R00549, EC 2.7.1.26). Catalysed by riboflavin kinase / FMN adenylyltransferase: HYN48_02445.
  FMN => FAD. ATP + FMN <=> Diphosphate + FAD (R00161, EC 2.7.7.2). Catalysed by riboflavin kinase / FMN adenylyltransferase: HYN48_02445.

The pathway described above: Riboflavin metabolism - Flavobacterium magnum
KEGG pathway fmg00740
Class: Metabolism > Metabolism of cofactors and vitamins
